Propanoate metabolism in Laccaria bicolor (strain S238N-H82 / ATCC MYA-4686)
Subsystem of Path2Models BMID000000141305, a genome-scale metabolic model of Laccaria bicolor (strain S238N-H82 / ATCC MYA-4686). It holds 17 reactions and 11 genes.
The model assigns no subsystems; reactions are grouped by the KEGG pathway of their KEGG reaction, so a group may be only a fragment of its pathway. Arrows are two-way because the pipeline did not curate directions.

1. Acetyl-CoA:acetyl-CoA C-acetyltransferase, EC 2.3.1.16, 2.3.1.9
   CoA + acetoacetyl-CoA(4-) <-> 2 acetyl-CoA(4-)  (intracellular)
   Genes: THIK-5

2. 3-Oxopropanoate:NAD+ oxidoreductase (decarboxylating, CoA-acetylating), EC 1.2.1.-, 1.2.1.18, 1.2.1.27
   CoA + 3-oxopropanoate + NAD(+) <-> NADH(2-) + CO(2) + acetyl-CoA(4-)  (intracellular)
   Genes: LACBIDRAFT_301007

3. 3-Oxopropanoate:NADP+ oxidoreductase (decarboxylating, CoA-acetylating), EC 1.2.1.-, 1.2.1.18
   CO(2) + acetyl-CoA(4-) + NADPH <-> CoA + 3-oxopropanoate + NADP(+)  (intracellular)
   Genes: LACBIDRAFT_301007

4. beta-alanine:2-oxoglutarate aminotransferase, EC 2.6.1.19, 2.6.1.55
   3-oxopropanoate + L-glutamate <-> beta-alanine zwitterion + 2-oxoglutarate  (intracellular)
   Genes: LACBIDRAFT_190873

5. L-Alanine:3-oxopropanoate aminotransferase, EC 2.6.1.18
   3-oxopropanoate + L-alanine zwitterion <-> beta-alanine zwitterion + pyruvate  (intracellular)
   Genes: LACBIDRAFT_190873

6. 3-oxopropanoate:NADP+ oxidoreductase (CoA-malonylating), EC 1.2.1.-, 1.2.1.18, 1.2.1.75
   H(+) + malonyl-CoA(5-) + NADPH <-> CoA + 3-oxopropanoate + NADP(+)  (intracellular)
   Genes: LACBIDRAFT_301007

7. Acetyl-CoA:carbon-dioxide ligase (ADP-forming), EC 6.4.1.2
   H(+) + malonyl-CoA(5-) + ADP + phosphate <-> acetyl-CoA(4-) + ATP + bicarbonate  (intracellular)
   Genes: ACC1

8. (S)-Methylmalonate semialdehyde:NAD+ oxidoreductase (CoA-propanoylating), EC 1.2.1.27
   CoA + NAD(+) + (S)-methylmalonate semialdehyde <-> NADH(2-) + CO(2) + propionyl-CoA(4-)  (intracellular)
   Genes: LACBIDRAFT_301007

9. 3-Oxopropanoate:NAD+ oxidoreductase (decarboxylating, CoA-acetylating), EC 1.2.1.18
   H(+) + NADH(2-) + (R)-methylmalonyl-CoA(5-) <-> CoA + NAD(+) + (S)-methylmalonate semialdehyde  (intracellular)
   Genes: LACBIDRAFT_301007

10. Propionyladenylate:CoA propionyltransferase, EC 6.2.1.1, 6.2.1.17
   H(+) + AMP + propionyl-CoA(4-) <-> CoA + propanoyl-AMP(1-)  (intracellular)
   Genes: LACBIDRAFT_185985

11. ATP:propanoate adenylyltransferase, EC 2.8.3.1, 6.2.1.1, 6.2.1.17
   H(+) + ATP + propionate <-> diphosphate(3-) + propanoyl-AMP(1-)  (intracellular)
   Genes: LACBIDRAFT_185985

12. Propanoyl-CoA:(acceptor) 2,3-oxidoreductase, EC 1.3.8.7, 1.3.99.3
   Electron-transferring flavoprotein + propionyl-CoA(4-) <-> a reduced electron-transfer flavoprotein + acryloyl-CoA(4-)  (intracellular)
   Genes: LACBIDRAFT_305700

13. 3-Hydroxypropionyl-CoA hydro-lyase, EC 4.2.1.116, 4.2.1.17
   H2O + acryloyl-CoA(4-) <-> 3-hydroxypropanoyl-CoA(4-)  (intracellular)
   Genes: ECH-3

14. R03158, EC 3.1.2.4
   H(+) + CoA + 3-hydroxypropanoate <-> 3-hydroxypropanoyl-CoA(4-) + H2O  (intracellular)
   Genes: LACBIDRAFT_292320

15. 2-Hydroxybutane-1,2,3-tricarboxylate hydro-lyase, EC 4.2.1.79
   (2R,3S)-2-methylcitrate <-> (Z)-but-2-ene-1,2,3-tricarboxylate + H2O  (intracellular)
   Genes: LACBIDRAFT_313797

16. Succinate:CoA ligase (ADP-forming), EC 6.2.1.4, 6.2.1.5
   ADP + phosphate + succinyl-CoA(5-) <-> CoA + succinate(2-) + ATP  (intracellular)
   Genes: LACBIDRAFT_300566 or LACBIDRAFT_301769

17. Succinate:CoA ligase (GDP-forming), EC 6.2.1.4
   H(+) + CoA + succinate(2-) + GTP <-> GDP(2-) + phosphate + succinyl-CoA(5-)  (intracellular)
   Genes: LACBIDRAFT_300566 or LACBIDRAFT_301769